Organism: Aspergillus pseudotamarii. Proteins placed by automatic annotation (unreviewed entries).

Sub-pathway: D-glyceraldehyde 3-phosphate and acetaldehyde from 2-deoxy-alpha-D-ribose 1-phosphate
Step 2 of 2: deoxyribose-phosphate aldolase (EC 4.1.2.4). Genes: BDV38DRAFT_271601 (A0A5N6SQW9), BDV38DRAFT_290490 (A0A5N6T1Q5)
  2-deoxy-D-ribose 5-phosphate = D-glyceraldehyde 3-phosphate + acetaldehyde [RHEA:12821]

Pathway: 2-deoxy-D-ribose 1-phosphate degradation (carbohydrate degradation) in Aspergillus pseudotamarii.
